EMBL GEMs Tropicimonas sediminicola DSM 29339: genome-scale metabolic model of Tropicimonas sediminicola DSM 29339
Built automatically with CarveMe from the RefSeq genome (Machado et al. 2018, PMID 30192979).

The model has 1788 reactions, 1269 metabolites and 1040 genes. Metabolites by compartment: cytosol 901, periplasm 205, extracellular space 163.
The model file names no subsystems; reactions are grouped by the subsystem or pathway that their identifiers have in BiGG, VMH, KEGG or MetaCyc, so a group may be only a fragment of its pathway.

Subsystems (reactions, genes):
- Exchange and demand reactions: 164, 0
- Transport, Inner Membrane: 133, 129
- Alternate Carbon Metabolism: 132, 114
- Cofactor and Prosthetic Group Biosynthesis: 130, 112
- Cell Envelope Biosynthesis: 112, 47
- Glycerophospholipid metabolism: 110, 19
- Nucleotide Salvage Pathway: 102, 57
- Transport, Outer Membrane Porin: 79, 5
- Transport: 69, 104
- Membrane Lipid Metabolism: 57, 33
- Inorganic Ion Transport and Metabolism: 39, 31
- Murein Recycling: 30, 21
- Arginine and proline metabolism: 29, 34
- Oxidative Phosphorylation: 25, 27
- Transport, Outer Membrane: 22, 7
- Transport, extracellular: 22, 20
- Glycolysis / Gluconeogenesis: 22, 31
- Reactions with no subsystem: 21, 18
- Purine and Pyrimidine Biosynthesis: 20, 22
- Tyrosine, Tryptophan, and Phenylalanine Metabolism: 20, 28
- Valine, leucine, and isoleucine metabolism: 19, 22
- Lysine metabolism: 16, 11
- Methionine Metabolism: 16, 15
- Aromatic Compounds Degradation, B Ketoadipate pathway: 15, 11
- PHAs Metabolism: 14, 1
- Pyruvate metabolism: 13, 15
- Amino acids and related molecules: 13, 10
- Threonine and Lysine Metabolism: 13, 18
- Cysteine Metabolism: 12, 17
- Glycine and Serine Metabolism: 12, 21
- Histidine metabolism: 12, 15
- Pentose phosphate pathway: 12, 13
- Folate Metabolism: 12, 15
- Carbohydrates and related molecules: 11, 12
- Lipopolysaccharide Biosynthesis / Recycling: 11, 9
- Murein Biosynthesis: 11, 10
- Citric Acid Cycle: 9, 12
- Nitrogen metabolism: 9, 14
- Membrane Metabolism: 9, 1
- 4 hydroxyphenylacetate catabolism: 8, 5
- Nucleotides and nucleic acids: 7, 6
- Valine, leucine and isoleucine degradation: 7, 7
- Tyrosine metabolism: 6, 5
- Lipids: 6, 4
- Vitamins and Cofactor Biosynthesis: 6, 4
- Alanine and Aspartate Metabolism: 6, 12
- Anaplerotic Reactions: 6, 9
- Butanoate metabolism: 5, 4
- Glycine, serine and threonine metabolism: 5, 4
- Polyprenyl Metabolism: 5, 2
- Central Metabolism: 5, 9
- NAD Metabolism: 5, 4
- Methylglyoxal Metabolism: 4, 7
- Aromatic Compound degradation: 4, 2
- Fatty acid synthesis: 4, 2
- Fructose and mannose metabolism: 4, 6
- Glutamate metabolism: 4, 11
- Glyoxylate and dicarboxylate metabolism: 4, 7
- Glycine, serine, alanine, and threonine metabolism: 4, 4
- Fatty Acid Degradation: 3, 4
- Propanoate metabolism: 3, 3
- TCA cycle: 3, 5
- Amino Acid Metabolism: 3, 4
- Glycerolipid metabolism: 3, 5
- Energy Metabolism: 3, 7
- Pyrimidine catabolism: 3, 2
- Fatty acid activation: 3, 4
- Fatty Acid Metabolism: 3, 0
- Phosphate and sulfur: 3, 0
- Galactose metabolism: 3, 1
- Pyrimidine metabolism: 3, 2
- Pentose and glucuronate interconversions: 3, 2
- Aromatic Acid Breakdown: 2, 3
- Nucleotide Metabolism: 2, 2
- Nucleotides: 2, 2
- Sulfur metabolism: 2, 3
- Alternate Carbon and Nitrogen source, Amines and Polyamines Metabolism: 2, 2
- Other Amino Acid Metabolism: 2, 3
- Transport, ABC system: 2, 9
- Riboflavin metabolism: 2, 3
- Glyoxylate Metabolism: 2, 3
- Sugar Metabolism: 2, 2
- Biomass and maintenance functions: 2, 3
- Gluconeogenesis: 2, 3
- Phenylalanine metabolism: 2, 1
- Respiration: 2, 2
- Glycogen and sucrose metabolism: 2, 1
- Benzoate degradation: 1, 2
- Pyruvate Met: 1, 1
- Purine metabolism (De novo): 1, 2
- IMP Biosynthesis: 1, 2
- Stickland Reaction: 1, 1
- Redox Metabolism: 1, 2
- Methane metabolism: 1, 4
- Membrane bioenergetics: 1, 0
- Photosynthesis: 1, 0
- Glycolysis: 1, 2
- Putative Transporters: 1, 0
- One carbon pool by folate: 1, 4
- Purine metabolism: 1, 1
- Glutathione metabolism: 1, 1
- Terpenoid backbone biosynthesis: 1, 2
- Fatty acid elongation: 1, 2
- Channel-type facilitator: 1, 6
- Starch and sucrose metabolism: 1, 1
- Inositol phosphate metabolism: 1, 0
- 1 2 Propanediol Catabolism: 1, 1
- Inositol Metabolism: 1, 1
- Other: 1, 0
- Folate biosynthesis: 1, 0
- Calvin cycle/Pentose phosphate pathway: 1, 0
- Vitamin B6 metabolism: 1, 1
- Pyridoxine Metabolism: 1, 1
- Carbon fixation: 1, 2
- PEP-dependent transporter: 1, 0
- Secondary transporters: 1, 0
- Cofactor Metabolism: 1, 1
- Alanine, aspartate and glutamate metabolism: 1, 2
- Oxidoreduction of electron transfer metabolites: 1, 1
- SUCC transport: 1, 1
- Cofactor and Prosthetic Group Metabolism: 1, 3
- Thiamine metabolism: 1, 0
- Tryptophan metabolism: 1, 4
- UREA CYCLE: 1, 7

Biomass reaction Biomass reaction: 0.000215957 10-Formyltetrahydrofolate + 0.497466 L-Alanine + 0.000215957 S-Adenosyl-L-methionine + 0.286451 L-Arginine + 0.233442 L-Asparagine + 0.233442 L-Aspartate + 52.4155 ATP + 0.00504062 Calcium + 0.00504062 Chloride + 0.000557809 Coenzyme A + 9.68419e-05 Co2+ + 0.129292 CTP + 0.000686609 Cu2+ + 0.0886878 L-Cysteine + 0.0253397 DATP + 0.0261638 DCTP + 0.0261638 DGTP + 0.0253397 DTTP + 0.000215957 Flavin adenine dinucleotide oxidized + 0.00650293 Fe2+ + 0.00756142 Fe3+ + 0.254849 L-Glutamine + 0.254849 L-Glutamate + 0.59329 Glycine + 0.208303 GTP + 47.0666 H2O + 0.0917461 L-Histidine + 0.281354 L-Isoleucine + 0.189029 Potassium + 0.436303 L-Leucine + 0.332324 L-Lysine + 0.148832 L-Methionine + 0.00840103 Magnesium + 0.000215957 5,10-Methylenetetrahydrofolate + 0.000669178 Mn2+ + 9.68419e-05 Menaquinol 8 + 0.00177318 Nicotinamide adenine dinucleotide + 0.000432883 Nicotinamide adenine dinucleotide phosphate + 0.179414 L-Phenylalanine + 0.214074 L-Proline + 0.000215957 Pyridoxal 5'-phosphate + 0.000215957 Riboflavin + 0.208977 L-Serine + 0.004201 Sulfate + 0.000215957 5,6,7,8-Tetrahydrofolate + 0.000215957 Thiamine diphosphate + 0.245675 L-Threonine + 0.0550478 L-Tryptophan + 0.133541 L-Tyrosine + 0.0968419 Undecaprenyl-diphospho-N-acetylmuramoyl-(N-acetylglucosamine)-L-ala-D-glu-meso-2,6-diaminopimeloyl-D-ala-D-ala + 0.139553 UTP + 0.409798 L-Valine + 0.000330231 Zinc => 52.2462 ADP + 52.2462 H+ + 52.242 Phosphate + 0.749462 Diphosphate